Glycosaminoglycan degradation - Salvelinus namaycush (lake trout)
KEGG pathway snh00531
Organism: Salvelinus namaycush (lake trout) (Eukaryotes > Animals > Fishes > other Teleostei)
Projected from a reference pathway through KEGG orthologs, so not all of it need apply to this organism.
Class: Metabolism > Glycan biosynthesis and metabolism

## Heparan sulfate degradation (module M00078, complete in this genome)
1) Heparan sulfate <=> (GlcA)2 (GlcN)1 (GlcNAc)1 (LIdoA)1 (S)4. Heparan sulfate + H2O <=> Heparan sulfate + G13034 (R07811, EC 3.2.1.166, 3.2.1.-). Catalysed by heparanase: hpse (120026458), 120044991; heparanase 2: hpse2 (120045956).
2) (GlcA)2 (GlcN)1 (GlcNAc)1 (LIdoA)1 (S)4 => (GlcA)2 (GlcN)1 (GlcNAc)1 (LIdoA)1 (S)3. G13034 + H2O <=> G13035 + Sulfate (R07812, EC 3.1.6.13). Catalysed by iduronate 2-sulfatase: 120062503.
3) (GlcA)2 (GlcN)1 (GlcNAc)1 (LIdoA)1 (S)3 => (GlcA)2 (GlcN)1 (GlcNAc)1 (S)3. G13035 + H2O <=> G13036 + L-Iduronic acid (R07813, EC 3.2.1.76). Catalysed by L-iduronidase: idua (120063249).
4) (GlcA)2 (GlcN)1 (GlcNAc)1 (S)3 => (GlcA)2 (GlcN)1 (GlcNAc)1 (S)2. G13036 + H2O <=> G13037 + Sulfate (R07814, EC 3.10.1.1). Catalysed by N-sulfoglucosamine sulfohydrolase: 120018796, 120018827.
5) (GlcA)2 (GlcN)1 (GlcNAc)1 (S)2 => (GlcA)2 (GlcNAc)2 (S)2. Acetyl-CoA + G13037 <=> CoA + G13038 (R07815, EC 2.3.1.78). Catalysed by heparan-alpha-glucosaminide N-acetyltransferase: si:dkey-192p21.6 (120017385), 120051719, 120052312.
6) (GlcA)2 (GlcNAc)2 (S)2 => (GlcA)2 (GlcNAc)1 (S)2. G13038 + H2O <=> G13039 + N-Acetyl-D-glucosamine (R07816, EC 3.2.1.50). Catalysed by alpha-N-acetylglucosaminidase: naglu (120046308).
7) (GlcA)2 (GlcNAc)1 (S)2 => (GlcA)2 (GlcNAc)1 (S)1. Reaction R07817. No gene is listed for this step.
8) (GlcA)2 (GlcNAc)1 (S)1 => (GlcA)1 (GlcNAc)1 (S)1. G13040 + H2O <=> G09660 + D-Glucuronate (R07818, EC 3.2.1.31). Catalysed by beta-glucuronidase: 120032715, 120056817.
9) (GlcA)1 (GlcNAc)1 (S)1 => (GlcA)1 (GlcNAc)1. G09660 + H2O <=> G02632 + Sulfate (R07819, EC 3.1.6.14). Catalysed by N-acetylglucosamine-6-sulfatase: gnsb (120025706).

## Keratan sulfate degradation (module M00079, complete in this genome)
1) Keratan sulfate => (Gal)2 (GlcNAc)2 (S)3. Reaction R07805. No gene is listed for this step.
2) (Gal)2 (GlcNAc)2 (S)3 => (Gal)2 (GlcNAc)2 (S)2. G01945 + H2O <=> G01977 + Sulfate (R07806, EC 3.1.6.4). Catalysed by N-acetylgalactosamine-6-sulfatase: 120025054, galns (120046281).
3) (Gal)2 (GlcNAc)2 (S)2 => (Gal)1 (GlcNAc)2 (S)2. G01977 + H2O <=> G13073 + D-Galactose (R07807, EC 3.2.1.23). Catalysed by beta-galactosidase: glb1 (120052855).
4) (Gal)1 (GlcNAc)2 (S)2 => (Gal)1 (GlcNAc)2 (S)1. G13073 + H2O <=> G13074 + Sulfate (R07808, EC 3.1.6.14). Catalysed by N-acetylglucosamine-6-sulfatase: gnsb.
5) (Gal)1 (GlcNAc)2 (S)1 => (Gal)1 (GlcNAc)1 (S)1. G13074 + H2O <=> G01391 + N-Acetyl-D-glucosamine (R07809, EC 3.2.1.52). Catalysed by hexosaminidase: 120020927, 120026090, 120039940.
- Alternative to steps 4-5: (Gal)1 (GlcNAc)2 (S)2 => (Gal)1 (GlcNAc)1 (S)1. G13073 + H2O <=> G01391 + N-Acetyl-D-glucosamine 6-sulfate (R07810, EC 3.2.1.52). Catalysed by hexosaminidase: 120020927, 120026090, 120039940.

## Dermatan sulfate degradation (module M00076, complete in this genome)
1) Dermatan sulfate => (GalNAc)2 (GlcA)1 (LIdoA)1 (S)3. Reaction R07820. No gene is listed for this step.
2) (GalNAc)2 (GlcA)1 (LIdoA)1 (S)3 => (GalNAc)2 (GlcA)1 (LIdoA)1 (S)2. G13041 + H2O <=> G13042 + Sulfate (R07821, EC 3.1.6.13). Catalysed by iduronate 2-sulfatase: 120062503.
3) (GalNAc)2 (GlcA)1 (LIdoA)1 (S)2 => (GalNAc)2 (GlcA)1 (S)2. G13042 + H2O <=> G12336 + L-Iduronic acid (R07822, EC 3.2.1.76). Catalysed by L-iduronidase: idua.
4) (GalNAc)2 (GlcA)1 (S)2 => (GalNAc)2 (GlcA)1 (S)1. G12336 + H2O <=> G13043 + Sulfate (R07823, EC 3.1.6.12). Catalysed by arylsulfatase B: arsb (120021268).
5) (GalNAc)2 (GlcA)1 (S)1 => DWA-2. G13043 + H2O <=> DWA-2 + N-Acetylgalactosamine (R07824, EC 3.2.1.35). Catalysed by hyaluronoglucosaminidase: 120020396, 120031808, 120051765, 120051771, si:dkey-72l14.3 (120058724), 120058998, hyal3 (120061276), 120063780, 120065372, 120065624, 120066579, 120066581, 120066582.

## Further reactions
- (GalNAc)2 (GlcA)1 (S)2 => DWA-2. G12336 + H2O <=> DWA-2 + N-Acetylgalactosamine 4-sulfate (R07825, EC 3.2.1.35). Catalysed by hyaluronoglucosaminidase: 120020396, 120031808, 120051765, 120051771, si:dkey-72l14.3, 120058998, hyal3, 120063780, 120065372, 120065624, 120066579, 120066581, 120066582.
- Hyaluronic acid => (GlcA)2 (GlcNAc)2. Hyaluronic acid + H2O <=> Hyaluronic acid + G00526 (R10905, EC 3.2.1.35). Catalysed by hyaluronoglucosaminidase: 120020396, 120031808, 120051765, 120051771, si:dkey-72l14.3, 120058998, hyal3, 120063780, 120065372, 120065624, 120066579, 120066581, 120066582.
- (GlcA)2 (GlcNAc)2 => (GlcA)1 (GlcNAc)2. G00526 + H2O <=> G00711 + D-Glucuronate (R10830, EC 3.2.1.31). Catalysed by beta-glucuronidase: 120032715, 120056817.

## Modules complete in this genome
- Dermatan sulfate degradation (M00076)
- Chondroitin sulfate degradation (M00077)
- Heparan sulfate degradation (M00078)
- Keratan sulfate degradation (M00079)
